Glycine biosynthesis in Pseudolabrys taiwanensis

Class: Amino-acid biosynthesis. Proteins placed by automatic annotation (unreviewed entries).

Sub-pathway: glycine from L-serine
Step 1 of 1: glycine hydroxymethyltransferase (EC 2.1.2.1). Genes: glyA (DW352_06765, A0A345ZTJ9)
  (6R)-5,10-methylene-5,6,7,8-tetrahydrofolate + glycine + H2O = (6S)-5,6,7,8-tetrahydrofolate + L-serine [RHEA:15481]
